Organism: Citrus clementina
Source: MapMan bin assignment (PLAZA 5.0)

Genes assigned to this bin (1):
- LOC18044093 (AP-2 complex subunit mu)

MapMan bin: Vesicle trafficking > post-Golgi trafficking > clathrin coated vesicle (CCV) machinery > AP-2 cargo adaptor complex > medium subunit mu (AP2M)
Identifier: 22.3.1.3.3
Parent bin: Vesicle trafficking > post-Golgi trafficking > clathrin coated vesicle (CCV) machinery > AP-2 cargo adaptor complex
